# Ascorbate and aldarate metabolism - Rhizobium sp. Kim5
KEGG pathway rhk00053
Organism: Rhizobium sp. Kim5 (Prokaryotes > Bacteria > Alphaproteobacteria > Rhizobium)
The steps and any description are KEGG's general ones. This genome's genes are matched to them by orthology.
Class: Metabolism > Carbohydrate metabolism

UDP-GlcA/GalA biosynthesis, UDP-Glc => UDP-GlcA => UDP-GalA (module M00999, complete in this genome):
Step 1: UDP-glucose => UDP-glucuronate. UDP-glucose + H2O + 2 NAD+ <=> UDP-glucuronate + 2 NADH + 2 H+ (R00286, EC 1.1.1.22). Catalysed by UDPglucose 6-dehydrogenase: rkpK (Kim5_CH03510).
Step 2: UDP-glucuronate <=> UDP-D-galacturonate (R01385, EC 5.1.3.6). Catalysed by UDP-glucuronate 4-epimerase: lpsL (Kim5_CH03520).

Further reactions:
L-Gulonate <=> L-Gulono-1,4-lactone. L-Gulono-1,4-lactone + H2O <=> L-Gulonate (R02933, EC 3.1.1.17). Catalysed by gluconolactonase: Kim5_CH04067, Kim5_PD00514, Kim5_PD00550.
L-Galactose => L-Galactono-1,4-lactone. L-Galactose + NAD+ <=> L-Galactono-1,4-lactone + NADH + H+ (R07675, EC 1.1.1.122). Catalysed by D-threo-aldose 1-dehydrogenase: Kim5_CH00523, Kim5_PC00388.
D-Glucuronolactone <=> D-Glucarate. D-Glucuronolactone + NAD+ + 2 H2O <=> D-Glucarate + NADH + H+ (R02957, EC 1.2.1.3). Catalysed by aldehyde dehydrogenase (NAD+): Kim5_PC00331, Kim5_PC00537.
5-Dehydro-4-deoxy-D-glucarate <=> 2,5-Dioxopentanoate. 5-Dehydro-4-deoxy-D-glucarate <=> 2,5-Dioxopentanoate + H2O + CO2 (R02279, EC 4.2.1.41). Catalysed by 5-dehydro-4-deoxyglucarate dehydratase: Kim5_CH02169.
2,5-Dioxopentanoate <=> 2-Oxoglutarate. 2,5-Dioxopentanoate + NADP+ + H2O <=> 2-Oxoglutarate + NADPH + H+ (R00264, EC 1.2.1.3). Catalysed by aldehyde dehydrogenase (NAD+): Kim5_PC00331, Kim5_PC00537.
D-Galacturonate => D-Galactaro-1,5-lactone. D-Galacturonate + NAD+ <=> D-Galactaro-1,5-lactone + NADH + H+ (R10841, EC 1.1.1.203). Catalysed by uronate dehydrogenase: Kim5_PC00224.
L-Arabinonate <=> 2-Dehydro-3-deoxy-L-arabinonate. L-Arabinonate <=> 2-Dehydro-3-deoxy-L-arabinonate + H2O (R02522, EC 4.2.1.25). Catalysed by L-arabonate dehydrase: ilvD-2 (Kim5_CH03430).
3-Dehydro-L-gulonate => 3-Dehydro-L-gulonate 6-phosphate. 3-Dehydro-L-gulonate + ATP <=> 3-Dehydro-L-gulonate 6-phosphate + ADP (R07127, EC 2.7.1.53). Catalysed by L-xylulokinase: Kim5_PD00382.

Compounds on the reference map, across all species:
Pyruvate; 2-Oxoglutarate; UDP-glucose; Ascorbate; GDP-mannose; myo-Inositol; UDP-glucuronate; D-Glucuronate; D-Arabinose; D-Xylulose 5-phosphate; L-Arabinose; D-Galacturonate; 2,5-Dioxopentanoate; L-Arabinonate; D-Tagaturonate; UDP-D-galacturonate; 3-Dehydro-L-gulonate; D-Arabinono-1,4-lactone; 5-Dehydro-4-deoxy-D-glucarate; 2-Dehydro-3-deoxy-L-arabinonate; L-Gulonate; D-Glucarate; D-Arabinonate; D-Galactarate; L-Gulono-1,4-lactone; Monodehydroascorbate; L-Ribulose 5-phosphate; L-Arabinono-1,4-lactone; L-Galactono-1,4-lactone; 2-Hydroxy-3-oxopropanoate; Threonate; L-Galactose; GDP-L-galactose; D-Glucuronolactone; beta-D-Glucuronoside; 3-Dehydro-L-threonate; L-xylo-Hexulonolactone; L-Xylulose 5-phosphate; 2-Dehydro-3-deoxy-D-xylonate; 2-Dehydro-3-deoxy-D-glucarate; 1-Phospho-alpha-D-galacturonate; (4R,5S)-4,5,6-Trihydroxy-2,3-dioxohexanoate; D-Glucuronate 1-phosphate; L-Xylonate; L-Lyxonate; Dehydroascorbate; Dehydro-D-arabinono-1,4-lactone; 3-Dehydro-L-gulonate 6-phosphate; L-Gulose; L-Gulose 1-phosphate; GDP-L-gulose; beta-L-Galactose 1-phosphate; L-Galactonate; L-Ascorbate 6-phosphate; D-Galactaro-1,5-lactone; D-Galactaro-1,4-lactone; L-Galactono-1,5-lactone

Modules complete in this genome:
UDP-GlcA/GalA biosynthesis, UDP-Glc => UDP-GlcA => UDP-GalA (M00999)

Related pathways:
Citrate cycle (TCA cycle); Pentose and glucuronate interconversions; Fructose and mannose metabolism; Amino sugar and nucleotide sugar metabolism; Glyoxylate and dicarboxylate metabolism
